Galactose metabolism in Actinomarinicola tropica

Class: Carbohydrate metabolism. Proteins placed by automatic annotation (unreviewed entries).

Member: UDP-glucose 4-epimerase (EC 5.1.3.2). Genes: galE (GH723_09090, A0A5Q2RPU4)
  UDP-alpha-D-glucose = UDP-alpha-D-galactose [RHEA:22168]
